Organism: Acidaminococcus fermentans DSM 20731. Proteins placed by automatic annotation (unreviewed entries).

Sub-pathway: S-adenosyl-L-methionine from L-methionine
Step 1 of 1: methionine adenosyltransferase (EC 2.5.1.6). Genes: metK (Acfer_0308, D2RNT8)
  L-methionine + ATP + H2O = S-adenosyl-L-methionine + phosphate + diphosphate [RHEA:21080]

Pathway: S-adenosyl-L-methionine biosynthesis (amino-acid biosynthesis) in Acidaminococcus fermentans DSM 20731.
